AGORA2 Bacillus licheniformis HRBL 15TDI7: Butanoate metabolism
Organism: Bacillus licheniformis HRBL 15TDI7
11 reactions and 18 genes.

1. Acetyl-CoA:acetoacetyl-CoA transferase, reversible, EC 2.8.3.8
   Acetoacetyl-CoA + Acetate ⇌ Acetoacetate + Acetyl-CoA  (cytosol)
   Genes: Bacillus_licheniformis_HRBL_15TDI7__.RAST.CDS.2497 and Bacillus_licheniformis_HRBL_15TDI7__.RAST.CDS.2498

2. acetoin dehydrogenase complex, EC 2.3.1.190
   (R)-Acetoin + CoA + NAD+ ⇌ Acetaldehyde + Acetyl-CoA + H+ + NADH  (cytosol)
   Genes: Bacillus_licheniformis_HRBL_15TDI7__.RAST.CDS.853 and Bacillus_licheniformis_HRBL_15TDI7__.RAST.CDS.851 and Bacillus_licheniformis_HRBL_15TDI7__.RAST.CDS.852 and Bacillus_licheniformis_HRBL_15TDI7__.RAST.CDS.854

3. Acetyl-CoA:butyrate-CoA transferase, reversible, EC 2.8.3.8
   Acetate + Butanoyl-CoA ⇌ Acetyl-CoA + Butyrate  (cytosol)
   Genes: Bacillus_licheniformis_HRBL_15TDI7__.RAST.CDS.2498 and Bacillus_licheniformis_HRBL_15TDI7__.RAST.CDS.2497

4. Butyrate kinase, reversible, EC 2.7.2.7
   ATP + Butyrate ⇌ ADP + Butanoyl phosphate  (cytosol)
   Genes: Bacillus_licheniformis_HRBL_15TDI7__.RAST.CDS.2804

5. acetolactate decarboxylase, EC 4.1.1.5
   (S)-2-Acetolactate + H+ → (R)-Acetoin + CO2  (cytosol)
   Genes: Bacillus_licheniformis_HRBL_15TDI7__.RAST.CDS.4069

6. R R butanediol dehydrogenase, EC 1.1.1.4
   R R 2 3 Butanediol + NAD+ ⇌ (R)-Acetoin + H+ + NADH  (cytosol)
   Genes: Bacillus_licheniformis_HRBL_15TDI7__.RAST.CDS.2036

7. Hydroxymethylglutaryl-CoA lyase, EC 4.1.3.4
   Hydroxymethylglutaryl-CoA → Acetoacetate + Acetyl-CoA  (cytosol)
   Genes: Bacillus_licheniformis_HRBL_15TDI7__.RAST.CDS.2115

8. malate decarboxylating oxidoreductase (decarboxylating), EC 1.1.1.83
   D-Malate + NAD+ → CO2 + NADH + Pyruvate  (cytosol)
   Genes: Bacillus_licheniformis_HRBL_15TDI7__.RAST.CDS.3984 and Bacillus_licheniformis_HRBL_15TDI7__.RAST.CDS.3984

9. acetoacetyl-CoA reductase reversible
   Acetoacetyl-CoA + H+ + NADPH → (S)-3-hydroxybutanoyl-CoA(4-) + NADP+  (cytosol)
   Genes: Bacillus_licheniformis_HRBL_15TDI7__.RAST.CDS.4196

10. acyl-CoA dehydrogenase (butanoyl-CoA), EC 1.3.8.1
   crotonoyl-CoA(4-) + H+ + NADH ⇌ Butanoyl-CoA + NAD+  (cytosol)
   Genes: Bacillus_licheniformis_HRBL_15TDI7__.RAST.CDS.538 or Bacillus_licheniformis_HRBL_15TDI7__.RAST.CDS.4195 or Bacillus_licheniformis_HRBL_15TDI7__.RAST.CDS.4194 or Bacillus_licheniformis_HRBL_15TDI7__.RAST.CDS.3733 or Bacillus_licheniformis_HRBL_15TDI7__.RAST.CDS.2077

11. acyl-CoA dehydrogenase (butanoyl-CoA)
   Butanoyl-CoA + FAD → crotonoyl-CoA(4-) + FADH2  (cytosol)
   Genes: Bacillus_licheniformis_HRBL_15TDI7__.RAST.CDS.2119

Genes: Bacillus_licheniformis_HRBL_15TDI7__.RAST.CDS.2497, Bacillus_licheniformis_HRBL_15TDI7__.RAST.CDS.2498, Bacillus_licheniformis_HRBL_15TDI7__.RAST.CDS.4069, Bacillus_licheniformis_HRBL_15TDI7__.RAST.CDS.538, Bacillus_licheniformis_HRBL_15TDI7__.RAST.CDS.4195, Bacillus_licheniformis_HRBL_15TDI7__.RAST.CDS.4194, Bacillus_licheniformis_HRBL_15TDI7__.RAST.CDS.3733, Bacillus_licheniformis_HRBL_15TDI7__.RAST.CDS.2077, Bacillus_licheniformis_HRBL_15TDI7__.RAST.CDS.2119, Bacillus_licheniformis_HRBL_15TDI7__.RAST.CDS.853, Bacillus_licheniformis_HRBL_15TDI7__.RAST.CDS.851, Bacillus_licheniformis_HRBL_15TDI7__.RAST.CDS.852, Bacillus_licheniformis_HRBL_15TDI7__.RAST.CDS.854, Bacillus_licheniformis_HRBL_15TDI7__.RAST.CDS.2036, Bacillus_licheniformis_HRBL_15TDI7__.RAST.CDS.2804, Bacillus_licheniformis_HRBL_15TDI7__.RAST.CDS.2115, Bacillus_licheniformis_HRBL_15TDI7__.RAST.CDS.3984, Bacillus_licheniformis_HRBL_15TDI7__.RAST.CDS.4196